L-histidine degradation into L-glutamate in Lentibacillus amyloliquefaciens

Class: Amino-acid degradation. Proteins placed by automatic annotation (unreviewed entries).

Sub-pathway: N-formimidoyl-L-glutamate from L-histidine
Step 1 of 3: histidine ammonia-lyase (EC 4.3.1.3). Genes: hutH (AOX59_16720, A0A0U4E9Z8)
  L-histidine = trans-urocanate + NH4(+) [RHEA:21232]
Step 2 of 3: urocanate hydratase (EC 4.2.1.49). Genes: hutU (AOX59_16710, A0A0U3NU15)
  4-imidazolone-5-propanoate = trans-urocanate + H2O [RHEA:13101]

Sub-pathway: L-glutamate from N-formimidoyl-L-glutamate (hydrolase route)
Step 1 of 1: formimidoylglutamase (EC 3.5.3.8). Genes: hutG (AOX59_16705, A0A0U4GD57)
  N-formimidoyl-L-glutamate + H2O = formamide + L-glutamate [RHEA:22492]
